(R)-pantothenate biosynthesis in Corynebacterium pseudogenitalium ATCC 33035

Class: Cofactor biosynthesis. Proteins placed by automatic annotation (unreviewed entries).

Sub-pathway: (R)-pantothenate from (R)-pantoate and beta-alanine
Step 1 of 1: pantoate--beta-alanine ligase (AMP-forming) (EC 6.3.2.1). Genes: panC (HMPREF0305_10918, E2S316)
  (R)-pantoate + beta-alanine + ATP = (R)-pantothenate + AMP + diphosphate + H(+) [RHEA:10912]
